Efhb
Organism: Mus musculus (translated from human by orthology)
Identifier: Q8CDU5
Protein name: EF-hand domain-containing family member B

Regulation collected from pathway and interaction resources:
Ar (Androgen receptor) regulates transcription of Efhb [HTRIdb; PMID 20610535]
Foxp3 (Forkhead box protein P3) regulates transcription of Efhb [HTRIdb; PMID 20554955]